Carbohydrate-active enzymes of one genome, by CAZy family (locus or protein name [GenBank protein]).
Glycoside Hydrolases (GH) in 5 proteins; GlycosylTransferases (GT) in 5 proteins; Carbohydrate-Binding Modules (CBM) in 7 proteins

GH23
  KEA91_00210 [QUJ83669.1]
GH23+CBM50+CBM50
  KEA91_03110 [QUJ83275.1]
GH57
  KEA91_00755 [QUJ83763.1]
  KEA91_01775 [QUJ83934.1]
GH63
  KEA91_04615 [QUJ83538.1]
GT26
  KEA91_01405 [QUJ83871.1]
GT28
  KEA91_02600 (MurG) [QUJ84074.1]
GT51
  KEA91_03535 [QUJ83346.1]
GT119
  KEA91_02480 (RodA) [QUJ84057.1]
  KEA91_01920 (FtsW) [QUJ83959.1]
CBM50
  KEA91_01310 [QUJ83856.1]
  KEA91_00205 [QUJ83668.1]
  KEA91_00795 [QUJ83771.1]
  KEA91_03540 [QUJ84133.1]
CBM50+CBM50
  KEA91_04295 [QUJ83483.1]
  KEA91_02195 [QUJ84009.1]

Together, these records describe Treponema pallidum UAB75.